Sulfur relay system - Methylobacterium brachiatum
KEGG pathway mbrc04122
Organism: Methylobacterium brachiatum (Prokaryotes > Bacteria > Alphaproteobacteria > Methylobacterium)
The steps and any description are KEGG's general ones. This genome's genes are matched to them by orthology.
Only part of this genome's gene assignments is listed here.
Class: Genetic Information Processing > Folding, sorting and degradation

Ubiquitin and ubiquitin-like proteins (Ubls) are signalling messengers that control many cellular functions, such as cell proliferation, apoptosis, and DNA repair. It is suggested that Ub-protein modification evolved from prokaryotic sulfurtransfer systems. Molybdenum cofactor (Moco) and thiamin are sulfur-containing cofactors whose biosynthesis includes a key sulfur transfer step that uses unique sulfur carrier proteins, MoaD and ThiS. Ubiquitin, MoaD, and ThiS are all structurally related proteins whose C-termini are activated through adenylation by homologous E1-like enzymes. s2T biosynthesis may share similar chemistry with Moco and thiamin synthesis. In Saccharomyces cerevisiae, Urm1 and Uba4 function as part of a ubl protein conjugation system, though they have sequence homology to bacterial sulfur-transfer enzymes and the ability to function in sulfur transfer.

Genes:
  thiS (EBB05_11745): sulfur carrier protein [K03154]
  moaC (EBB05_28295): cyclic pyranopterin monophosphate synthase [K03637; EC 4.6.1.17]
  moaB (EBB05_24605): molybdopterin adenylyltransferase [K03638; EC 2.7.7.75]
  moaA (EBB05_23455): GTP 3',8-cyclase [K03639; EC 4.1.99.22]
  moeB (EBB05_27955): molybdopterin-synthase adenylyltransferase [K21029; EC 2.7.7.80]
